Purine salvage in Actinopolymorpha singaporensis DSM 22024

Genome GCF_900104745.1 (Actinomycetota); 3 of 5 orthologous groups present.

- XapA, Purine nucleoside phosphorylase (COG0005; EC 2.4.2.1): BLU27_RS14150 (WP_197681832.1, 277 aa)
  (1) a purine D-ribonucleoside + phosphate = a purine nucleobase + alpha-D-ribose 1-phosphate. (2) a purine 2'-deoxy-D-ribonucleoside + phosphate = a purine nucleobase + 2-deoxy-alpha-D-ribose 1-phosphate
- Apt, Adenine/guanine phosphoribosyltransferases (COG0503; EC 2.4.2.7): BLU27_RS19955 (WP_172805000.1, 180 aa)
  AMP + diphosphate = 5-phospho-alpha-D-ribose 1-diphosphate + adenine
- HptA, Hypoxanthine-guanine phosphoribosyltransferase (COG0634; EC 2.4.2.8): BLU27_RS10015 (WP_092657489.1, 184 aa)
  IMP + diphosphate = hypoxanthine + 5-phospho-alpha-D-ribose 1-diphosphate
Not found in this genome: DeoD (COG0813), Hpt1 (COG2236)
